RNA biosynthesis > DNA-dependent RNA polymerase (Pol) complexes > Pol IV catalytic components > subunit 2
Calamus simplicifolius, MapMan bin assignment (PLAZA 5.0)

Identifier: 15.1.4.2
Parent bin: RNA biosynthesis > DNA-dependent RNA polymerase (Pol) complexes > Pol IV catalytic components

Genes assigned to this bin (2):
- CALSI_Maker00006460
- CALSI_Maker00006598
